Organism: Medicago truncatula
Source: MapMan bin assignment (PLAZA 5.0)

Genes assigned to this bin (2):
- Medtr3g049440
- Medtr5g081620

MapMan bin: RNA processing > mRNA silencing > miRNA pathway > pri-miRNA-DCL1 association factor (DAWDLE)
Identifier: 16.9.2.2
Parent bin: RNA processing > mRNA silencing > miRNA pathway
